Organism: Prasinoderma coloniale
Source: MapMan bin assignment (PLAZA 5.0)

Assembly factor (1):
PRCOL_00005895

Cleavage factor (1):
PRCOL_00006986

Processing endonuclease (1):
PRCOL_00006831

MapMan bin: Protein biosynthesis > ribosome biogenesis > rRNA biosynthesis > ITS1 rRNA removal
Identifier: 17.1.1.8
Parent bin: Protein biosynthesis > ribosome biogenesis > rRNA biosynthesis
Child terms with annotated genes: Protein biosynthesis > ribosome biogenesis > rRNA biosynthesis > ITS1 rRNA removal > assembly factor (BRX1) (1); Protein biosynthesis > ribosome biogenesis > rRNA biosynthesis > ITS1 rRNA removal > pre-rRNA cleavage factor (SLX9) (1); Protein biosynthesis > ribosome biogenesis > rRNA biosynthesis > ITS1 rRNA removal > pre-rRNA processing endonuclease (NOB1) (1)
